# RNA processing > pre-mRNA splicing > U2-type-intron-specific major spliceosome

Organism: Marchantia polymorpha
Source: MapMan bin assignment (PLAZA 5.0)

RNA processing > pre-mRNA splicing > U2-type-intron-specific major spliceosome > U1 small nuclear ribonucleoprotein particle (snRNP) (12):
Mapoly0005s0256, Mapoly0006s0271, Mapoly0012s0200, Mapoly0021s0077, Mapoly0028s0110, Mapoly0048s0088, Mapoly0074s0043, Mapoly0087s0074, Mapoly0092s0049, Mapoly0103s0046, Mapoly0104s0010, Mapoly0148s0032

RNA processing > pre-mRNA splicing > U2-type-intron-specific major spliceosome > U2 small nuclear ribonucleoprotein particle (snRNP) (22):
Mapoly0001s0403, Mapoly0009s0019, Mapoly0009s0161, Mapoly0009s0189, Mapoly0014s0064, Mapoly0023s0048, Mapoly0033s0137, Mapoly0038s0053, Mapoly0038s0101, Mapoly0043s0056, Mapoly0051s0020, Mapoly0053s0080, Mapoly0069s0004, Mapoly0091s0013, Mapoly0092s0049, Mapoly0107s0026, Mapoly0108s0030, Mapoly0116s0041, Mapoly0134s0023, Mapoly0144s0002, Mapoly0207s0011, Mapoly4108s0001

RNA processing > pre-mRNA splicing > U2-type-intron-specific major spliceosome > U4/U6 small nuclear ribonucleoprotein particle (snRNP) (6):
- Mapoly0003s0247
- Mapoly0013s0057
- Mapoly0014s0154
- Mapoly0014s0207
- Mapoly0042s0037
- Mapoly0061s0123

RNA processing > pre-mRNA splicing > U2-type-intron-specific major spliceosome > U5 small nuclear ribonucleoprotein particle (snRNP) (5):
- Mapoly0019s0008
- Mapoly0008s0107
- Mapoly0049s0059
- Mapoly0016s0118
- Mapoly0122s0053

RNA processing > pre-mRNA splicing > U2-type-intron-specific major spliceosome > U4/U6 U5 small nuclear ribonucleoprotein particle (snRNP) (4):
- Mapoly0014s0207
- Mapoly0026s0023
- Mapoly0061s0070
- Mapoly0111s0002

Identifier: 16.2.1
Parent bin: RNA processing > pre-mRNA splicing
Child terms with annotated genes: RNA processing > pre-mRNA splicing > U2-type-intron-specific major spliceosome > U1 small nuclear ribonucleoprotein particle (snRNP) (12); RNA processing > pre-mRNA splicing > U2-type-intron-specific major spliceosome > U2 small nuclear ribonucleoprotein particle (snRNP) (22); RNA processing > pre-mRNA splicing > U2-type-intron-specific major spliceosome > U4/U6 small nuclear ribonucleoprotein particle (snRNP) (6); RNA processing > pre-mRNA splicing > U2-type-intron-specific major spliceosome > U5 small nuclear ribonucleoprotein particle (snRNP) (5); RNA processing > pre-mRNA splicing > U2-type-intron-specific major spliceosome > U4/U6 U5 small nuclear ribonucleoprotein particle (snRNP) (4)
